# Zc3h12b
Organism: Mus musculus (translated from human by orthology)
Evidence: text mining, prediction, high-throughput screens or automatic expansion of pathway diagrams; not curated as such by hand
Identifier: G3X9I7

Text-mined or predicted regulation:
1. Transcription factors without a cited paper, each regulates transcription of Zc3h12b: Ctcf, E2f1 [PAZAR, DoRothEA confidence D]